EMBL GEMs Acinetobacter larvae BRTC 1: Tyrosine, Tryptophan, and Phenylalanine Metabolism
Organism: Acinetobacter larvae BRTC 1
19 reactions and 26 genes.
The model file names no subsystems; reactions are grouped by the subsystem or pathway that their identifiers have in BiGG, VMH, KEGG or MetaCyc, so a group may be only a fragment of its pathway.

- D-Erythrose 4-phosphate + H2O + Phosphoenolpyruvate → 2-Dehydro-3-deoxy-D-arabino-heptonate 7-phosphate + Phosphate in the cytosol. 3-deoxy-D-arabino-heptulosonate 7-phosphate synthetase (EC 2.5.1.54), encoded by WP_067554625.1 or WP_067554856.1.
- 2-Dehydro-3-deoxy-D-arabino-heptonate 7-phosphate → 3-Dehydroquinate + Phosphate in the cytosol. 3-dehydroquinate synthase (EC 4.2.3.4), encoded by WP_067557784.1.
- 3-Dehydroquinate → 3-Dehydroshikimate + H2O in the cytosol. 3-dehydroquinate dehydratase, irreversible (EC 4.2.1.10), encoded by WP_067555576.1.
- 3-Dehydroshikimate + H+ + Nicotinamide adenine dinucleotide phosphate - reduced ⇌ Nicotinamide adenine dinucleotide phosphate + Shikimate in the cytosol. Shikimate dehydrogenase (EC 1.1.1.282), encoded by WP_067551874.1 or WP_081408623.1.
- ATP + Shikimate → ADP + H+ + Shikimate 5-phosphate in the cytosol. Shikimate kinase (EC 2.7.1.71), encoded by WP_067557787.1.
- Phosphoenolpyruvate + Shikimate 5-phosphate ⇌ 5-O-(1-Carboxyvinyl)-3-phosphoshikimate + Phosphate in the cytosol. 3-phosphoshikimate 1-carboxyvinyltransferase (EC 2.5.1.19), encoded by WP_067555671.1.
- 5-O-(1-Carboxyvinyl)-3-phosphoshikimate → Chorismate + Phosphate in the cytosol. Chorismate synthase (EC 4.2.3.5), encoded by WP_067553889.1.
- Chorismate + L-Glutamine → Anthranilate + L-Glutamate + H+ + Pyruvate in the cytosol. Anthranilate synthase (EC 4.1.3.27), encoded by WP_067555984.1 and WP_067558064.1.
- Anthranilate + 5-Phospho-alpha-D-ribose 1-diphosphate → Diphosphate + N-(5-Phospho-D-ribosyl)anthranilate in the cytosol. Anthranilate phosphoribosyltransferase (EC 2.4.2.18), encoded by WP_067553423.1 or WP_067555981.1.
- N-(5-Phospho-D-ribosyl)anthranilate → 1-(2-Carboxyphenylamino)-1-deoxy-D-ribulose 5-phosphate in the cytosol. Phosphoribosylanthranilate isomerase (irreversible) (EC 5.3.1.24), encoded by WP_067552634.1.
- 1-(2-Carboxyphenylamino)-1-deoxy-D-ribulose 5-phosphate + H+ → C'-(3-Indolyl)-glycerol 3-phosphate + CO2 + H2O in the cytosol. Indole-3-glycerol-phosphate synthase (EC 4.1.1.48), encoded by WP_067555977.1.
- C'-(3-Indolyl)-glycerol 3-phosphate + L-Serine → Glyceraldehyde 3-phosphate + H2O + L-Tryptophan in the cytosol. Tryptophan synthase (indoleglycerol phosphate) (EC 4.2.1.20), encoded by (WP_067552637.1 and WP_067557192.1) or (WP_067554021.1 and WP_067557192.1).
- C'-(3-Indolyl)-glycerol 3-phosphate → Glyceraldehyde 3-phosphate + Indole in the cytosol. Tryptophan synthase (indoleglycerol phosphate) (EC 4.2.1.20), encoded by WP_067557192.1.
- Indole + L-Serine → H2O + L-Tryptophan in the cytosol. Tryptophan synthase (indole) (EC 4.2.1.20), encoded by WP_067552637.1 or WP_067554021.1.
- 2-Oxoglutarate + L-Phenylalanine ⇌ L-Glutamate + Phenylpyruvate in the cytosol. Phenylalanine transaminase (EC 2.6.1.9), encoded by WP_067552541.1 or WP_067555470.1 or WP_067556307.1 or WP_067556886.1 or WP_067558606.1 or WP_067558638.1 or WP_067558693.1.
- 2-Oxoglutarate + L-Tyrosine ⇌ 3-(4-Hydroxyphenyl)pyruvate + L-Glutamate in the cytosol. Tyrosine transaminase (EC 2.6.1.1, 2.6.1.5, 2.6.1.57), encoded by WP_067555470.1 or WP_067556307.1 or WP_067558606.1 or WP_067558638.1.
- Chorismate → Prephenate in the cytosol. Chorismate mutase (EC 5.4.99.5), encoded by WP_067555674.1.
- Nicotinamide adenine dinucleotide + Prephenate → 3-(4-Hydroxyphenyl)pyruvate + CO2 + Nicotinamide adenine dinucleotide - reduced in the cytosol. Prephenate dehydrogenase (EC 1.3.1.12), encoded by WP_067555671.1.
- H+ + Prephenate → CO2 + H2O + Phenylpyruvate in the cytosol. Prephenate dehydratase (EC 4.2.1.91), encoded by WP_067555674.1.

Genes: WP_067553423.1, WP_067555981.1, WP_067555984.1, WP_067558064.1, WP_067555674.1, WP_067553889.1, WP_067554625.1, WP_067554856.1, WP_067557784.1, WP_067555576.1, WP_067555977.1, WP_067552541.1, WP_067555470.1, WP_067556307.1, WP_067556886.1, WP_067558606.1, WP_067558638.1, WP_067558693.1, WP_067555671.1, WP_067552634.1, WP_067551874.1, WP_081408623.1, WP_067557787.1, WP_067552637.1, WP_067557192.1, WP_067554021.1